# RNA processing > organelle machinery > RNA modification > C-to-U RNA editing > PPR-type RNA editing factor activities > RNA editing factor (OTP85)

Organism: Daucus carota
Source: MapMan bin assignment (PLAZA 5.0)

Genes assigned to this bin (1):
- DCAR_031019

Identifier: 16.11.3.3.4.50
Parent bin: RNA processing > organelle machinery > RNA modification > C-to-U RNA editing > PPR-type RNA editing factor activities
